Chorismate biosynthesis in Metallibacterium scheffleri

Class: Metabolic intermediate biosynthesis. Proteins placed by automatic annotation (unreviewed entries).

Sub-pathway: chorismate from D-erythrose 4-phosphate and phosphoenolpyruvate
Step 2 of 7: 3-dehydroquinate synthase (EC 4.2.3.4). Genes: aroB (B1806_09980, A0A4S3KLY7)
  7-phospho-2-dehydro-3-deoxy-D-arabino-heptonate = 3-dehydroquinate + phosphate [RHEA:21968]
Step 3 of 7: 3-dehydroquinate dehydratase (EC 4.2.1.10). Genes: aroQ (B1806_10960, A0A4S3KKR7)
  3-dehydroquinate = 3-dehydroshikimate + H2O [RHEA:21096]
Step 4 of 7: shikimate dehydrogenase (NADP(+)) (EC 1.1.1.25). Genes: aroE (B1806_09870, A0A4S3KM29)
  shikimate + NADP(+) = 3-dehydroshikimate + NADPH + H(+) [RHEA:17737]
Step 5 of 7: shikimate kinase (EC 2.7.1.71). Genes: aroK (B1806_09975, A0A4S3KLQ3)
  shikimate + ATP = 3-phosphoshikimate + ADP + H(+) [RHEA:13121]
Step 6 of 7: 3-phosphoshikimate 1-carboxyvinyltransferase (EC 2.5.1.19). Genes: aroA (B1806_13620, A0A4S3KHM8)
  3-phosphoshikimate + phosphoenolpyruvate = 5-O-(1-carboxyvinyl)-3-phosphoshikimate + phosphate [RHEA:21256]
Step 7 of 7: chorismate synthase (EC 4.2.3.5). Genes: aroC (B1806_04805, A0A4S3KSN5)
  5-O-(1-carboxyvinyl)-3-phosphoshikimate = chorismate + phosphate [RHEA:21020]
